# Coenzyme metabolism > chlorophyll metabolism > chlorophyll biosynthesis > Mg-protoporphyrin IX O-methyltransferase (CHLM)

Organism: Daucus carota
Source: MapMan bin assignment (PLAZA 5.0)

Genes assigned to this bin (1):
- DCAR_025652

Identifier: 7.13.1.2
Parent bin: Coenzyme metabolism > chlorophyll metabolism > chlorophyll biosynthesis
